# Vitamin B6 metabolism - Ruminococcus sp. SR1/5
KEGG pathway rum00750
Organism: Ruminococcus sp. SR1/5 (Prokaryotes > Bacteria > Clostridia > Ruminococcus)
The steps and any description are KEGG's general ones. This genome's genes are matched to them by orthology.
Only part of this genome's gene assignments is listed here.
Class: Metabolism > Metabolism of cofactors and vitamins

Reactions:
  2-Oxo-3-hydroxy-4-phosphobutanoate <=> O-Phospho-4-hydroxy-L-threonine. O-Phospho-4-hydroxy-L-threonine + 2-Oxoglutarate <=> 2-Oxo-3-hydroxy-4-phosphobutanoate + L-Glutamate (R05085, EC 2.6.1.52). Catalysed by phosphoserine aminotransferase: CK1_35900.
  O-Phospho-4-hydroxy-L-threonine => 4-Hydroxy-L-threonine. O-Phospho-4-hydroxy-L-threonine + H2O <=> 4-Hydroxy-L-threonine + Orthophosphate (R05086, EC 4.2.3.1). Catalysed by threonine synthase: CK1_30810.
  Pyridoxal => Pyridoxal phosphate. ATP + Pyridoxal <=> ADP + Pyridoxal phosphate (R00174, EC 2.7.1.35). Catalysed by pyridoxine kinase: CK1_06630.
  Pyridoxine => Pyridoxine phosphate. ATP + Pyridoxine <=> ADP + Pyridoxine phosphate (R01909, EC 2.7.1.35). Catalysed by pyridoxine kinase: CK1_06630.
  Pyridoxamine => Pyridoxamine phosphate. ATP + Pyridoxamine <=> ADP + Pyridoxamine phosphate (R02493, EC 2.7.1.35). Catalysed by pyridoxine kinase: CK1_06630.
